A KEGG organism pathway
Organism: Methylorubrum populi (Prokaryotes > Bacteria > Alphaproteobacteria > Methylorubrum)
Projected from a reference pathway through KEGG orthologs, so not all of it need apply to this organism.

## Reactions
  Homogentisate => 4-Maleylacetoacetate. Homogentisate + Oxygen <=> 4-Maleylacetoacetate (R02519, EC 1.13.11.5). Catalysed by homogentisate 1,2-dioxygenase: Mpop_1043.
  4-Maleylacetoacetate <=> 4-Fumarylacetoacetate (R03181, EC 5.2.1.2). Catalysed by maleylacetoacetate isomerase: Mpop_1046, Mpop_2762.
  4-Fumarylacetoacetate => Fumarate + Acetoacetate. Acetoacetate + Fumarate <=> 4-Fumarylacetoacetate + H2O (R01364, EC 3.7.1.2). Catalysed by fumarylacetoacetase: Mpop_1045.
  Lactoyl-CoA => (S)-Lactate. Lactoyl-CoA + Acetate <=> (S)-Lactate + Acetyl-CoA (R05508, EC 2.8.3.1). Catalysed by propionate CoA-transferase: Mpop_2031.
  Acrylonitrile => Acrylamide. Acrylamide <=> Acrylonitrile + H2O (R05379, EC 4.2.1.84). Catalysed by nitrile hydratase subunit alpha: Mpop_3787; nitrile hydratase subunit beta: Mpop_3785, Mpop_3786.
  Acrylamide => Acrylic acid. Acrylic acid + Ammonia <=> Acrylamide + H2O (R05551, EC 3.5.1.4). Catalysed by amidase: Mpop_1309, Mpop_3563.
  3-Vinylcatechol => 2-Hydroxy-6-oxoocta-2,4,7-trienoate. 3-Vinylcatechol + Oxygen <=> 2-Hydroxy-6-oxoocta-2,4,7-trienoate (R05404, EC 1.13.11.2). Catalysed by catechol 2,3-dioxygenase: Mpop_4542.
  Phenylacetonitrile => 2-Phenylacetamide. Phenylacetonitrile + H2O <=> 2-Phenylacetamide (R07854, EC 4.2.1.84). Catalysed by nitrile hydratase subunit alpha: Mpop_3787; nitrile hydratase subunit beta: Mpop_3785, Mpop_3786.
  2-Phenylacetamide => Phenylacetic acid. 2-Phenylacetamide + H2O <=> Phenylacetic acid + Ammonia (R02540, EC 3.5.1.4). Catalysed by amidase: Mpop_1309, Mpop_3563.
  Phenylacetonitrile => Phenylacetic acid. Phenylacetonitrile + 2 H2O <=> Phenylacetic acid + Ammonia (R07855, EC 3.5.5.1). Catalysed by nitrilase: Mpop_0056, Mpop_1560.

The pathway described above: Styrene degradation - Methylorubrum populi
KEGG pathway mpo00643
Class: Metabolism > Xenobiotics biodegradation and metabolism
